Fatty acid beta-oxidation in Callaeas wilsoni

Class: Lipid metabolism. Proteins placed by automatic annotation (unreviewed entries).

Member: carnitine O-palmitoyltransferase (EC 2.3.1.21). Genes: Cpt1a (CALWIL_R04283, A0A7L4L927)
  (R)-carnitine + hexadecanoyl-CoA = O-hexadecanoyl-(R)-carnitine + CoA [RHEA:12661]
Member: carnitine O-palmitoyltransferase (EC 2.3.1.21); carnitine O-octanoyltransferase (EC 2.3.1.137). Genes: Cpt2 (CALWIL_R14796, A0A7L4L310)
  (R)-carnitine + hexadecanoyl-CoA = O-hexadecanoyl-(R)-carnitine + CoA [RHEA:12661]
  octanoyl-CoA + (R)-carnitine = O-octanoyl-(R)-carnitine + CoA [RHEA:17177]
  4,8-dimethylnonanoyl-CoA + (R)-carnitine = O-4,8-dimethylnonanoyl-(R)-carnitine + CoA [RHEA:44860]
  decanoyl-CoA + (R)-carnitine = O-decanoyl-(R)-carnitine + CoA [RHEA:44828]
  (R)-carnitine + octadecanoyl-CoA = O-octadecanoyl-(R)-carnitine + CoA [RHEA:44840]
  dodecanoyl-CoA + (R)-carnitine = O-dodecanoyl-R-carnitine + CoA [RHEA:40279]
  (R)-carnitine + (9Z)-octadecenoyl-CoA = O-(9Z)-octadecenoyl-(R)-carnitine + CoA [RHEA:44856]
  eicosanoyl-CoA + (R)-carnitine = O-eicosanoyl-(R)-carnitine + CoA [RHEA:44844]
  tetradecanoyl-CoA + (R)-carnitine = O-tetradecanoyl-(R)-carnitine + CoA [RHEA:44832]
  (9Z)-tetradecenoyl-CoA + (R)-carnitine = O-(9Z)-tetradecenoyl-(R)-carnitine + CoA [RHEA:44848]
  (5Z)-tetradecenoyl-CoA + (R)-carnitine = O-(5Z)-tetradecenoyl-(R)-carnitine + CoA [RHEA:44852]
Member: carnitine O-octanoyltransferase (EC 2.3.1.137). Genes: Crot (CALWIL_R00716, A0A7L4LHL9)
  octanoyl-CoA + (R)-carnitine = O-octanoyl-(R)-carnitine + CoA [RHEA:17177]
  4,8-dimethylnonanoyl-CoA + (R)-carnitine = O-4,8-dimethylnonanoyl-(R)-carnitine + CoA [RHEA:44860]
Other members. Genes: Hsd17b4 (CALWIL_R02958, A0A7L4LH75)
